Pathway: Fluorobenzoate degradation - Mucilaginibacter sp. cycad4
KEGG pathway muy00364
Organism: Mucilaginibacter sp. cycad4 (Prokaryotes > Bacteria > Bacteroidota > Mucilaginibacter)
The steps and any description are KEGG's general ones. This genome's genes are matched to them by orthology.
Class: Metabolism > Xenobiotics biodegradation and metabolism

Reactions:
  5-Fluoromuconolactone => 2-Maleylacetate. 5-Fluoromuconolactone + H2O <=> 2-Maleylacetate + Hydrofluoric acid (R08120, EC 3.1.1.45). Catalysed by carboxymethylenebutenolidase: SNE26_17330, SNE26_25070.
  4-Fluoromuconolactone => 2-Maleylacetate. 4-Fluoromuconolactone + H2O <=> 2-Maleylacetate + Hydrofluoric acid (R08121, EC 3.1.1.45). Catalysed by carboxymethylenebutenolidase: SNE26_17330, SNE26_25070.
